Cell cycle organisation > mitosis and meiosis > meiotic recombination > meiotic double strand break processing
Lotus japonicus, MapMan bin assignment (PLAZA 5.0)

Identifier: 13.3.5.3
Parent bin: Cell cycle organisation > mitosis and meiosis > meiotic recombination
Child terms with annotated genes: Cell cycle organisation > mitosis and meiosis > meiotic recombination > meiotic double strand break processing > MRE11-RAD50-NBS1 (MRN) complex (3); Cell cycle organisation > mitosis and meiosis > meiotic recombination > meiotic double strand break processing > regulatory protein for RAD50 nuclear import (PHS1) (1); Cell cycle organisation > mitosis and meiosis > meiotic recombination > meiotic double strand break processing > ssDNA endonuclease (COM1/SAE2) (1)

Cell cycle organisation > mitosis and meiosis > meiotic recombination > meiotic double strand break processing > MRE11-RAD50-NBS1 (MRN) complex (3):
LjContig00141g0007295, Lj3g0015043, Lj6g0005100

Cell cycle organisation > mitosis and meiosis > meiotic recombination > meiotic double strand break processing > regulatory protein for RAD50 nuclear import (PHS1) (1):
- Lj4g0008721

Cell cycle organisation > mitosis and meiosis > meiotic recombination > meiotic double strand break processing > ssDNA endonuclease (COM1/SAE2) (1):
Lj3g0014839
